Organism: Arabidopsis thaliana
Source: MapMan bin assignment (Mercator4 X4, Ensembl Plants 39)

Genes assigned to this bin (2):
- AT1G67580 (Protein kinase superfamily protein)
- AT5G63370 (Protein kinase superfamily protein)

MapMan bin: Protein modification > phosphorylation > CMGC kinase superfamily > cyclin-dependent kinase families > CDKG kinase
Identifier: 18.8.3.1.7
Parent bin: Protein modification > phosphorylation > CMGC kinase superfamily > cyclin-dependent kinase families
